NAD(+) biosynthesis in Coprinopsis cinerea okayama7#130

Class: Cofactor biosynthesis. Proteins placed by automatic annotation (unreviewed entries).

Sub-pathway: nicotinate D-ribonucleotide from nicotinate
Step 1 of 1: nicotinate phosphoribosyltransferase (EC 6.3.4.21). Genes: CC1G_13492 (A8PJ11), CC1G_13504 (A8PJ28)
  5-phospho-alpha-D-ribose 1-diphosphate + nicotinate + ATP + H2O = nicotinate beta-D-ribonucleotide + ADP + phosphate + diphosphate [RHEA:36163]

Sub-pathway: quinolinate from L-kynurenine
Step 1 of 3: kynurenine 3-monooxygenase (EC 1.14.13.9). Genes: BNA4 (CC1G_11929, A8NFR7)
  L-kynurenine + NADPH + O2 + H(+) = 3-hydroxy-L-kynurenine + NADP(+) + H2O [RHEA:20545]
Step 2 of 3: kynureninase (EC 3.7.1.3). Genes: BNA5 (CC1G_11928, A8NFR6)
  3-hydroxy-L-kynurenine + H2O = 3-hydroxyanthranilate + L-alanine + H(+) [RHEA:25143]
  L-kynurenine + H2O = anthranilate + L-alanine + H(+) [RHEA:16813]
Step 3 of 3: 3-hydroxyanthranilate 3,4-dioxygenase (EC 1.13.11.6). Genes: BNA1 (CC1G_06466, A8NN75)
  3-hydroxyanthranilate + O2 = (2Z,4Z)-2-amino-3-carboxymuconate 6-semialdehyde [RHEA:17953]

Sub-pathway: nicotinate D-ribonucleotide from quinolinate
Step 1 of 1: nicotinate-nucleotide diphosphorylase (carboxylating) (EC 2.4.2.19). Genes: CC1G_00160 (A8NWZ4)
  nicotinate beta-D-ribonucleotide + CO2 + diphosphate = quinolinate + 5-phospho-alpha-D-ribose 1-diphosphate + 2 H(+) [RHEA:12733]

Sub-pathway: deamido-NAD(+) from nicotinate D-ribonucleotide
Step 1 of 1: nicotinate-nucleotide adenylyltransferase (EC 2.7.7.18); nicotinamide-nucleotide adenylyltransferase (EC 2.7.7.1). Genes: CC1G_09352 (A8N5P7)
  nicotinate beta-D-ribonucleotide + ATP + H(+) = deamido-NAD(+) + diphosphate [RHEA:22860]
  beta-nicotinamide D-ribonucleotide + ATP + H(+) = diphosphate + NAD(+) [RHEA:21360]

Sub-pathway: NAD(+) from deamido-NAD(+) (L-Gln route)
Step 1 of 1: NAD(+) synthase (glutamine-hydrolyzing) (EC 6.3.5.1). Genes: CC1G_14836 (D6RNI6)
  deamido-NAD(+) + L-glutamine + ATP + H2O = L-glutamate + AMP + diphosphate + NAD(+) + H(+) [RHEA:24384]
